Other Amino Acid Metabolism in Mariprofundus micogutta ET2
Subsystem of EMBL GEMs Mariprofundus micogutta ET2, a genome-scale metabolic model of Mariprofundus micogutta ET2. It holds 3 reactions and 3 genes.
The model file names no subsystems; reactions are grouped by the subsystem or pathway that their identifiers have in BiGG, VMH, KEGG or MetaCyc, so a group may be only a fragment of its pathway.

- Choline + Nicotinamide adenine dinucleotide → Betaine aldehyde + H+ + Nicotinamide adenine dinucleotide - reduced in the cytosol. Choline dehydrogenase (EC 1.1.1.1), encoded by WP_072660753.1.
- D-Alanine + H2O + O2 → Hydrogen peroxide + Ammonium + Pyruvate in the cytosol. D amino acid oxidase (EC 1.4.3.3), encoded by WP_083530390.1.
- L-Alanine + Reduced glutathione → Cys-Gly + 5 L Glutamyl L alanine in the cytosol. G glutamyltransferase (EC 2.3.2.2), encoded by WP_083530414.1.

Genes: WP_072660753.1, WP_083530390.1, WP_083530414.1